Two-component system - Staphylococcus ureilyticus
KEGG pathway sury02020
Organism: Staphylococcus ureilyticus (Prokaryotes > Bacteria > Bacilli > Staphylococcus)
Projected from a reference pathway through KEGG orthologs, so not all of it need apply to this organism.
Class: Environmental Information Processing > Signal transduction

Interactions and regulation (reference wiring, genes placed by orthology):
* Key: -> activation, -| inhibition, => induced expression, =| repressed expression, --- binding, -+- dissociation, ..> indirect effect, -/- lost interaction, ... state change.
* Orthophosphate is linked to MUA21_07150 [phoR] (relation type not given)
* MUA21_07150 [phoR] -> MUA21_07155 [phoB1] (phosphorylation)
* MUA21_07155 [phoB1] => MUA21_09770 [ALP]
* MUA21_08165 [vraS] -> MUA21_08160 [vraR] (phosphorylation)
* Oxygen is linked to MUA21_06200 [resE] (relation type not given)
* MUA21_06200 [resE] -> MUA21_06205 [resD] (phosphorylation)
* MUA21_06205 [resD] => MUA21_04080 [COX15]
* walK -> yycF (phosphorylation)
* Oxygen is linked to MUA21_10200 [nreB] (relation type not given)
* MUA21_10200 [nreB] -> nreC (phosphorylation)
* nreC => MUA21_10190 [narT]; nreA; MUA21_10200 [nreB]; nreC; MUA21_10225 [narG]; narH; narJ; narI
* MUA21_01955 [graS] -> MUA21_01950 [graR] (phosphorylation)
* MUA21_01950 [graR] => mprF; dltA; dltB; dltC; dltD
* MUA21_05875 [arlS] -> MUA21_05880 [arlR] (phosphorylation)
* MUA21_10405 [lytS] -> MUA21_10410 [lytT] (phosphorylation)
* MUA21_10410 [lytT] => lrgA; lrgB
* MUA21_08455 [agrD] is linked to MUA21_08460 [agrC] via AIP-1/AIP-2/AIP-3
* MUA21_08460 [agrC] -> MUA21_08465 [agrA] (phosphorylation)

Genes:
* MUA21_07150: ATP-binding protein [K07636; EC 2.7.13.3]
* MUA21_07155: response regulator transcription factor [K07658]
* MUA21_09770: alkaline phosphatase [K01077; EC 3.1.3.1]
* MUA21_05710: PstS family phosphate ABC transporter substrate-binding protein [K02040]
* MUA21_03645: trypsin-like peptidase domain-containing protein [K04771; EC 3.4.21.107]
* MUA21_07360: trypsin-like peptidase domain-containing protein [K04771; EC 3.4.21.107]
* MUA21_06200: ATP-binding protein [K07651; EC 2.7.13.3]
* MUA21_06205: response regulator transcription factor [K07775]
* MUA21_04080: heme A synthase [K02259; EC 1.17.99.9]
* walK (MUA21_00115): cell wall metabolism sensor histidine kinase WalK [K07652; EC 2.7.13.3]
* yycF (MUA21_00110): response regulator YycF [K07668]
* dnaA (MUA21_00005): chromosomal replication initiator protein DnaA [K02313]
* MUA21_11125: ABC transporter ATP-binding protein [K11631]
* MUA21_11120: ABC transporter permease [K11632]
* MUA21_01955: sensor histidine kinase [K19077; EC 2.7.13.3]
* MUA21_01950: response regulator transcription factor [K19078]
* dltA (MUA21_03215): D-alanine--poly(phosphoribitol) ligase subunit DltA [K03367; EC 6.1.1.13]
* dltB (MUA21_03220): D-alanyl-lipoteichoic acid biosynthesis protein DltB [K03739]
* dltC (MUA21_03225): D-alanine--poly(phosphoribitol) ligase subunit 2 [K14188; EC 6.1.1.13]
* dltD (MUA21_03230): D-alanyl-lipoteichoic acid biosynthesis protein DltD [K03740]
* mprF (MUA21_05535): bifunctional lysylphosphatidylglycerol flippase/synthetase MprF [K14205; EC 2.3.2.3]
* MUA21_00585: M15 family metallopeptidase [K07260; EC 3.4.17.14]
* MUA21_05875: HAMP domain-containing histidine kinase [K18940; EC 2.7.13.3]
* MUA21_05880: response regulator transcription factor [K18941]
* MUA21_03325: kinase-associated lipoprotein B [K06347]
* MUA21_07195: NAD-dependent malic enzyme [K00027; EC 1.1.1.38]
* MUA21_10405: sensor histidine kinase [K07704; EC 2.7.13.3]
* MUA21_10410: response regulator transcription factor LytR [K07705]
* lrgA (MUA21_10415): antiholin-like murein hydrolase modulator LrgA [K05338]
* lrgB (MUA21_10420): antiholin-like protein LrgB [K05339]
* MUA21_08450: accessory gene regulator AgrB [K07813]
* MUA21_08455: cyclic lactone autoinducer peptide [K07800]
* MUA21_08460: GHKL domain-containing protein [K07706; EC 2.7.13.3]
* MUA21_08465: LytTR family DNA-binding domain-containing protein [K07707]
* MUA21_10225: nitrate reductase subunit alpha [K00370; EC 1.7.5.1, 1.7.99.-]
* narH (MUA21_10220): nitrate reductase subunit beta [K00371; EC 1.7.5.1, 1.7.99.-]
* narI (MUA21_10210): respiratory nitrate reductase subunit gamma [K00374; EC 1.7.5.1, 1.7.99.-]
* narJ (MUA21_10215): nitrate reductase molybdenum cofactor assembly chaperone [K00373]
* MUA21_08165: sensor histidine kinase [K07681; EC 2.7.13.3]
* MUA21_08160: response regulator transcription factor [K07694]
* MUA21_10200: sensor histidine kinase [K07683; EC 2.7.13.3]
* nreC (MUA21_10195): nitrate respiration regulation response regulator NreC [K07696]
* nreA (MUA21_10205): nitrate respiration regulation accessory nitrate sensor NreA [K10851]
* MUA21_10190: NarK/NasA family nitrate transporter [K10850]
* glnA (MUA21_04990): type I glutamate--ammonia ligase [K01915; EC 6.3.1.2]
* MUA21_01545: thiolase family protein [K00626; EC 2.3.1.9]
* MUA21_11010: thiolase family protein [K00626; EC 2.3.1.9]
* MUA21_01340: TRAP transporter substrate-binding protein [K11688]
* MUA21_01345: TRAP transporter small permease [K11689]
* MUA21_01350: TRAP transporter large permease [K11690]
* MUA21_03930: cytochrome ubiquinol oxidase subunit I [K00425; EC 7.1.1.7]
* MUA21_03935: cytochrome d ubiquinol oxidase subunit II [K00426; EC 7.1.1.7]
* MUA21_08145: low molecular weight phosphotyrosine protein phosphatase [K25307; EC 3.1.3.48]
* wecB (MUA21_08810): UDP-N-acetylglucosamine 2-epimerase (non-hydrolyzing) [K01791; EC 5.1.3.14]
